Organism: Tamaricihabitans halophyticus. Proteins placed by automatic annotation (unreviewed entries).

Sub-pathway: D-ribose 5-phosphate from beta-D-ribopyranose
Step 2 of 2: ribokinase (EC 2.7.1.15). Genes: rbsK (EV191_1011365, A0A4R2R3K6)
  D-ribose + ATP = D-ribose 5-phosphate + ADP + H(+) [RHEA:13697]

Pathway: D-ribose degradation (carbohydrate metabolism) in Tamaricihabitans halophyticus.
